Ribosome biogenesis in eukaryotes - Vibrio neptunius
KEGG pathway vnp03008
Organism: Vibrio neptunius (Prokaryotes > Bacteria > other Gammaproteobacteria > Vibrio)
Projected from a reference pathway through KEGG orthologs, so not all of it need apply to this organism.
Only part of this genome's gene assignments is listed here.
Class: Genetic Information Processing > Translation

[Genes]
  rnc (KW548_15980): ribonuclease III [K03685; EC 3.1.26.3]
  orn (KW548_00615): oligoribonuclease [K13288; EC 3.1.-.-]
